Mureine biosynthesis in Methyloradius palustris Zm11

Genome GCF_019703875.1 (Betaproteobacteria); 11 of 11 orthologous groups present.

- MurA, UDP-N-acetylglucosamine enolpyruvyl transferase (COG0766; EC 2.5.1.7): ZMTM_RS01270 (WP_221764548.1, 421 aa)
  phosphoenolpyruvate + UDP-N-acetyl-alpha-D-glucosamine = UDP-N-acetyl-3-O-(1-carboxyvinyl)-alpha-D-glucosamine + phosphate
- MurB, UDP-N-acetylmuramate dehydrogenase (COG0812; 1.3.1.98): ZMTM_RS11240 (WP_221763935.1, 298 aa)
  UDP-N-acetyl-alpha-D-muramate + NADP(+) = UDP-N-acetyl-3-O-(1-carboxyvinyl)-alpha-D-glucosamine + NADPH + H(+)
- MurC, UDP-N-acetylmuramate-alanine ligase (COG0773; EC 6.3.2.8): ZMTM_RS11245 (WP_221763936.1, 465 aa), ZMTM_RS12415 (WP_221764142.1, 463 aa)
  UDP-N-acetyl-alpha-D-muramate + L-alanine + ATP = UDP-N-acetyl-alpha-D-muramoyl-L-alanine + ADP + phosphate + H(+)
- MurD, UDP-N-acetylmuramoylalanine-D-glutamate ligase (COG0771; EC 6.3.2.9): ZMTM_RS11260 (WP_221765703.1, 467 aa)
  UDP-N-acetyl-alpha-D-muramoyl-L-alanine + D-glutamate + ATP = UDP-N-acetyl-alpha-D-muramoyl-L-alanyl-D-glutamate + ADP + phosphate + H(+)
- MurE, UDP-N-acetylmuramyl tripeptide synthase (COG0769; EC 6.3.2.13): ZMTM_RS11275 (WP_221763940.1, 485 aa)
  UDP-N-acetyl-alpha-D-muramoyl-L-alanyl-D-glutamate + meso-2,6-diaminopimelate + ATP = UDP-N-acetyl-alpha-D-muramoyl-L-alanyl-gamma-D-glutamyl-meso-2,6-diaminopimelate + ADP + phosphate + H(+)
- MurF, UDP-N-acetylmuramyl pentapeptide synthase (COG0770; EC 6.3.2.10): ZMTM_RS11270 (WP_221763939.1, 457 aa)
  UDP-N-acetyl-alpha-D-muramoyl-L-alanyl-gamma-D-glutamyl-L-lysine + D-alanyl-D-alanine + ATP = UDP-N-acetyl-alpha-D-muramoyl-L-alanyl-gamma-D-glutamyl-L-lysyl-D-alanyl-D-alanine + ADP + phosphate + H(+)
- Rfe, UDP-N-acetylmuramyl pentapeptide phosphotransferase/UDP-N-acetylglucosamine-1-phosphate transferase (COG0472; EC 2.7.8.13): ZMTM_RS07995 (WP_225906991.1, 305 aa), ZMTM_RS11265 (WP_221763938.1, 367 aa)
  UDP-N-acetyl-alpha-D-muramoyl-L-alanyl-gamma-D-glutamyl-L-lysyl-D-alanyl-D-alanine + di-trans,octa-cis-undecaprenyl phosphate = Mur2Ac(oyl-L-Ala-gamma-D-Glu-L-Lys-D-Ala-D-Ala)-di-trans,octa-cis-undecaprenyl diphosphate + UMP
- MurG, UDP-N-acetylglucosamine:LPS N-acetylglucosamine transferase (COG0707; EC 2.4.1.227): ZMTM_RS11250 (WP_221765702.1, 365 aa)
  Mur2Ac(oyl-L-Ala-gamma-D-Glu-L-Lys-D-Ala-D-Ala)-di-trans,octa-cis-undecaprenyl diphosphate + UDP-N-acetyl-alpha-D-glucosamine = beta-D-GlcNAc-(1->4)-Mur2Ac(oyl-L-Ala-gamma-D-Glu-L-Lys-D-Ala-D-Ala)-di-trans,octa-cis-undecaprenyl diphosphate + UDP + H(+)
- MurI, Glutamate racemase (COG0796; EC 5.1.1.3): ZMTM_RS03450 (WP_225907076.1, 277 aa)
  L-glutamate = D-glutamate
- DdlA, D-alanine-D-alanine ligase (COG1181; EC 6.3.2.4): ZMTM_RS11235 (WP_221763934.1, 301 aa)
  2 D-alanine + ATP = D-alanyl-D-alanine + ADP + phosphate + H(+)
- Alr, Alanine racemase (COG0787; EC 5.1.1.1): ZMTM_RS06475 (WP_221765453.1, 358 aa), ZMTM_RS06620 (WP_221765480.1, 364 aa)
  L-alanine = D-alanine
